L-histidine biosynthesis in Trichoderma reesei QM6a

Class: Amino-acid biosynthesis. Proteins placed by automatic annotation (unreviewed entries).

Sub-pathway: L-histidine from 5-phospho-alpha-D-ribose 1-diphosphate
Step 1 of 9: ATP phosphoribosyltransferase (EC 2.4.2.17). Genes: TRIREDRAFT_80820 (G0RS95)
  1-(5-phospho-beta-D-ribosyl)-ATP + diphosphate = 5-phospho-alpha-D-ribose 1-diphosphate + ATP [RHEA:18473]
Step 3 of 9: phosphoribosyl-AMP cyclohydrolase (EC 3.5.4.19); phosphoribosyl-ATP diphosphatase (EC 3.6.1.31); histidinol dehydrogenase (EC 1.1.1.23). Genes: TRIREDRAFT_4654 (G0RNQ8)
  1-(5-phospho-beta-D-ribosyl)-5'-AMP + H2O = 1-(5-phospho-beta-D-ribosyl)-5-[(5-phospho-beta-D-ribosylamino)methylideneamino]imidazole-4-carboxamide [RHEA:20049]
  1-(5-phospho-beta-D-ribosyl)-ATP + H2O = 1-(5-phospho-beta-D-ribosyl)-5'-AMP + diphosphate + H(+) [RHEA:22828]
  L-histidinol + 2 NAD(+) + H2O = L-histidine + 2 NADH + 3 H(+) [RHEA:20641]
Step 5 of 9: imidazole glycerol-phosphate synthase (EC 4.3.2.10); glutaminase (EC 3.5.1.2). Genes: TRIREDRAFT_81188 (G0RTA6)
  5-[(5-phospho-1-deoxy-D-ribulos-1-ylimino)methylamino]-1-(5-phospho-beta-D-ribosyl)imidazole-4-carboxamide + L-glutamine = D-erythro-1-(imidazol-4-yl)glycerol 3-phosphate + 5-amino-1-(5-phospho-beta-D-ribosyl)imidazole-4-carboxamide + L-glutamate + H(+) [RHEA:24793]
  L-glutamine + H2O = L-glutamate + NH4(+) [RHEA:15889]
Step 6 of 9: imidazoleglycerol-phosphate dehydratase (EC 4.2.1.19). Genes: TRIREDRAFT_121449 (G0RGS2)
  D-erythro-1-(imidazol-4-yl)glycerol 3-phosphate = 3-(imidazol-4-yl)-2-oxopropyl phosphate + H2O [RHEA:11040]
Step 8 of 9: histidinol-phosphatase (EC 3.1.3.15). Genes: TRIREDRAFT_65685 (G0RPN7)
  L-histidinol phosphate + H2O = L-histidinol + phosphate [RHEA:14465]
